Organism: Eucalyptus grandis
Source: MapMan bin assignment (MapMan 3, Phytozome 201)

Genes assigned to this bin (1):
- rhamnose

MapMan bin: cell wall degradation
Identifier: 10.2.1010
Parent bin: cell wall > cellulose synthesis
